Organism: Halobiforma nitratireducens JCM 10879. Proteins placed by automatic annotation (unreviewed entries).

Sub-pathway: UDP-N-acetyl-alpha-D-glucosamine from N-acetyl-alpha-D-glucosamine 1-phosphate
Step 1 of 1: UDP-N-acetylglucosamine diphosphorylase (EC 2.7.7.23); glucosamine-1-phosphate N-acetyltransferase (EC 2.3.1.157). Genes: C446_13299 (M0LRS4)
  N-acetyl-alpha-D-glucosamine 1-phosphate + UTP + H(+) = UDP-N-acetyl-alpha-D-glucosamine + diphosphate [RHEA:13509]
  alpha-D-glucosamine 1-phosphate + acetyl-CoA = N-acetyl-alpha-D-glucosamine 1-phosphate + CoA + H(+) [RHEA:13725]

Pathway: UDP-N-acetyl-alpha-D-glucosamine biosynthesis (nucleotide-sugar biosynthesis) in Halobiforma nitratireducens JCM 10879.
